# Ascorbate and aldarate metabolism - Falsihalocynthiibacter arcticus
KEGG pathway hat00053
Organism: Falsihalocynthiibacter arcticus (Prokaryotes > Bacteria > Alphaproteobacteria > Falsihalocynthiibacter)
Genes are placed on KEGG's reference pathway by orthology. The organism may not use every step.
Only part of this genome's gene assignments is listed here.
Class: Metabolism > Carbohydrate metabolism

## Reactions
- UDP-glucuronate <=> UDP-D-galacturonate (R01385, EC 5.1.3.6). Catalysed by UDP-glucuronate 4-epimerase: RC74_03755.
- D-Glucuronolactone <=> D-Glucarate. D-Glucuronolactone + NAD+ + 2 H2O <=> D-Glucarate + NADH + H+ (R02957, EC 1.2.1.3). Catalysed by aldehyde dehydrogenase (NAD+): RC74_03325, RC74_09040.
- 2,5-Dioxopentanoate <=> 2-Oxoglutarate. 2,5-Dioxopentanoate + NADP+ + H2O <=> 2-Oxoglutarate + NADPH + H+ (R00264, EC 1.2.1.3). Catalysed by aldehyde dehydrogenase (NAD+): RC74_03325, RC74_09040.
- 3-Dehydro-L-gulonate => 3-Dehydro-L-gulonate 6-phosphate. 3-Dehydro-L-gulonate + ATP <=> 3-Dehydro-L-gulonate 6-phosphate + ADP (R07127, EC 2.7.1.53). Catalysed by L-xylulokinase: RC74_16455.

## Modules complete in this genome
- UDP-GlcA/GalA biosynthesis, UDP-Glc => UDP-GlcA => UDP-GalA (M00999)
